Organism: Streptomyces cyaneogriseus subsp. noncyanogenus. Proteins placed by automatic annotation (unreviewed entries).

Sub-pathway: 7,8-dihydroneopterin triphosphate from GTP
Step 1 of 1: GTP cyclohydrolase I (EC 3.5.4.16). Genes: folE (TU94_14920, A0A0C5G331)
  GTP + H2O = 7,8-dihydroneopterin 3'-triphosphate + formate + H(+) [RHEA:17473]

Pathway: 7,8-dihydroneopterin triphosphate biosynthesis (cofactor biosynthesis) in Streptomyces cyaneogriseus subsp. noncyanogenus.
